# Vesicle trafficking > post-Golgi trafficking > target membrane fusion > regulation

Organism: Malus domestica
Source: MapMan bin assignment (PLAZA 5.0)

Vesicle trafficking > post-Golgi trafficking > target membrane fusion > regulation > regulatory protein (VPS45) (1):
MD05G1016500

Vesicle trafficking > post-Golgi trafficking > target membrane fusion > regulation > tethering factor (TNO1) (2):
MD13G1107800, MD16G1107700

Vesicle trafficking > post-Golgi trafficking > target membrane fusion > regulation > regulatory protein (TMS) (4):
- MD01G1154200
- MD15G1231200
- MD04G1155600
- MD12G1168800

Vesicle trafficking > post-Golgi trafficking > target membrane fusion > regulation > regulatory ATPase (NSF/SEC18) (3):
- MD10G1294300
- MD05G1339600
- MD05G1312500

Vesicle trafficking > post-Golgi trafficking > target membrane fusion > regulation > regulatory protein (alpha-SNAP/SEC17) (2):
MD01G1161100 MD07G1229100

Identifier: 22.3.5.2
Parent bin: Vesicle trafficking > post-Golgi trafficking > target membrane fusion
Child terms with annotated genes: Vesicle trafficking > post-Golgi trafficking > target membrane fusion > regulation > regulatory protein (VPS45) (1); Vesicle trafficking > post-Golgi trafficking > target membrane fusion > regulation > tethering factor (TNO1) (2); Vesicle trafficking > post-Golgi trafficking > target membrane fusion > regulation > regulatory protein (TMS) (4); Vesicle trafficking > post-Golgi trafficking > target membrane fusion > regulation > regulatory ATPase (NSF/SEC18) (3); Vesicle trafficking > post-Golgi trafficking > target membrane fusion > regulation > regulatory protein (alpha-SNAP/SEC17) (2)
